EMBL GEMs Anaerotignum neopropionicum DSM 3847: Nucleotide Metabolism
Organism: Anaerotignum neopropionicum DSM 3847
6 reactions and 5 genes.
The model file names no subsystems; reactions are grouped by the subsystem or pathway that their identifiers have in BiGG, VMH, KEGG or MetaCyc, so a group may be only a fragment of its pathway.

- AMP + Inorganic triphosphate ⇌ ADP + Diphosphate in the cytosol. Adenylate kinase (Inorganic triphosphate) (EC 2.7.4.3), encoded by WP_066089016.1.
- CMP + H+ + H2O → Ammonium + UMP in the cytosol. CMP deaminase (EC 3.5.4.12), encoded by WP_066084791.1.
- ATP + Ammonium + UTP → ADP + CTP + 2 H+ + Phosphate in the cytosol. CTP synthase  NH3 (EC 6.3.4.2), encoded by WP_066089825.1.
- H+ + H2O + 5-Methylcytosine ⇌ Ammonium + Thymine in the cytosol. 5-Methylcytosine aminohydrolase (EC 3.5.4.1), encoded by WP_066083545.1.
- NADP+ → NMN + 3',5'-cyclic adenosine monophosphate-2'-phosphate in the cytosol. Nicotinamide adenine dinucleotide phosphate cyclase, encoded by WP_083531900.1.
- H2O + 3',5'-cyclic adenosine monophosphate-2'-phosphate → CAMP + H+ + Phosphate in the cytosol. 3',5'-cyclic adenylate-2'-phosphate 2'-phosphatase, no gene assigned.

Genes: WP_066089016.1, WP_066084791.1, WP_066089825.1, WP_066083545.1, WP_083531900.1